Organism: Rattus norvegicus (translated from human by orthology)
Modification: ubiquitination

Substrates and sites (the sources may list a subunit or partner of the modifying enzyme):
- Akt1: Lys284 [SIGNOR; PMID 22410793]

Enzyme: A6ITH7